Organism: Corynebacterium hindlerae. Proteins placed by automatic annotation (unreviewed entries).

Sub-pathway: (S)-tetrahydrodipicolinate from L-aspartate
Step 1 of 4: aspartate kinase (EC 2.7.2.4). Genes: HW450_06325 (A0A7G5FI73)
  L-aspartate + ATP = 4-phospho-L-aspartate + ADP [RHEA:23776]
Step 2 of 4: aspartate-semialdehyde dehydrogenase (EC 1.2.1.11). Genes: asd (HW450_06320, A0A7G5FI72)
  L-aspartate 4-semialdehyde + phosphate + NADP(+) = 4-phospho-L-aspartate + NADPH + H(+) [RHEA:24284]
Step 3 of 4: 4-hydroxy-tetrahydrodipicolinate synthase (EC 4.3.3.7). Genes: dapA (HW450_01765, A0A7G5FFV9)
  L-aspartate 4-semialdehyde + pyruvate = (2S,4S)-4-hydroxy-2,3,4,5-tetrahydrodipicolinate + H2O + H(+) [RHEA:34171]
Step 4 of 4: 4-hydroxy-tetrahydrodipicolinate reductase (EC 1.17.1.8). Genes: dapB (HW450_01775, A0A7G5FFW1)
  (S)-2,3,4,5-tetrahydrodipicolinate + NAD(+) + H2O = (2S,4S)-4-hydroxy-2,3,4,5-tetrahydrodipicolinate + NADH + H(+) [RHEA:35323]
  (S)-2,3,4,5-tetrahydrodipicolinate + NADP(+) + H2O = (2S,4S)-4-hydroxy-2,3,4,5-tetrahydrodipicolinate + NADPH + H(+) [RHEA:35331]

Sub-pathway: DL-2,6-diaminopimelate from (S)-tetrahydrodipicolinate
Step 1 of 1: diaminopimelate dehydrogenase (EC 1.4.1.16). Genes: HW450_09685 (A0A7G5FDD1)
  meso-2,6-diaminopimelate + NADP(+) + H2O = (S)-2-amino-6-oxoheptanedioate + NH4(+) + NADPH + H(+) [RHEA:13561]

Sub-pathway: L-lysine from DL-2,6-diaminopimelate
Step 1 of 1: diaminopimelate decarboxylase (EC 4.1.1.20). Genes: lysA (HW450_12195, A0A7G5FEM9)
  meso-2,6-diaminopimelate + H(+) = L-lysine + CO2 [RHEA:15101]

Pathway: L-lysine biosynthesis via DAP pathway (amino-acid biosynthesis) in Corynebacterium hindlerae.
